DUMP biosynthesis in Tricholomella constricta

Class: Pyrimidine metabolism. Proteins placed by automatic annotation (unreviewed entries).

Sub-pathway: dUMP from dCTP (dUTP route)
Step 2 of 2: dUTP diphosphatase (EC 3.6.1.23). Genes: D9615_000127 (A0A8H5MB30)
  dUTP + H2O = dUMP + diphosphate + H(+) [RHEA:10248]
